Pathway: Selenocompound metabolism - Streptococcus anginosus SA1
KEGG pathway sans00450
Organism: Streptococcus anginosus SA1 (Prokaryotes > Bacteria > Bacilli > Streptococcus)
Genes are placed on KEGG's reference pathway by orthology. The organism may not use every step.
Class: Metabolism > Metabolism of other amino acids

## Reactions
  L-Selenocysteine => L-Alanine + Hydrogen selenide. L-Selenocysteine + Reduced acceptor <=> Hydrogen selenide + L-Alanine + Acceptor (R03599, EC 4.4.1.16). Catalysed by cysteine desulfurase / selenocysteine lyase: DK43_08335.
  L-Selenocysteine => L-Selenocystathionine. O-Phosphorylhomoserine + L-Selenocysteine <=> L-Selenocystathionine + Orthophosphate (R04944, EC 2.5.1.48). Catalysed by cystathionine gamma-synthase: DK43_07855.
  L-Selenocystathionine => Selenohomocysteine. L-Selenocystathionine + H2O <=> Selenohomocysteine + Ammonia + Pyruvate (R04941, EC 4.4.1.13). Catalysed by cysteine-S-conjugate beta-lyase: DK43_07850.
  Selenohomocysteine => L-Selenomethionine. Selenohomocysteine + 5-Methyltetrahydropteroyltri-L-glutamate <=> L-Selenomethionine + Tetrahydropteroyltri-L-glutamate (R09365, EC 2.1.1.14). Catalysed by 5-methyltetrahydropteroyltriglutamate--homocysteine methyltransferase: DK43_01650.
  L-Selenomethionine => Selenomethionyl-tRNA(Met). ATP + L-Selenomethionine + tRNA(Met) <=> AMP + Diphosphate + Selenomethionyl-tRNA(Met) (R04773, EC 6.1.1.10). Catalysed by methionyl-tRNA synthetase: DK43_07720.
  L-Selenocysteine => L-Selenocystathionine. O-Succinyl-L-homoserine + L-Selenocysteine <=> L-Selenocystathionine + Succinate (R04946, EC 2.5.1.48). Catalysed by cystathionine gamma-synthase: DK43_07855.
  Selenite => Hydrogen selenide. Hydrogen selenide + 3 NADP+ + 3 H2O <=> Selenite + 3 NADPH + 5 H+ (R03596, EC 1.8.1.9). Catalysed by thioredoxin reductase (NADPH): DK43_08300.
  Methylselenic acid => Methaneselenol. 2 NADPH + 2 H+ + Methylselenic acid <=> 2 NADP+ + 2 H2O + Methaneselenol (R09372, EC 1.8.1.9). Catalysed by thioredoxin reductase (NADPH): DK43_08300.
